Organism: Mus musculus (translated from human by orthology)

Regulation collected from pathway and interaction resources:
Ar (Androgen receptor) regulates transcription of [this gene product] [HTRIdb; PMID 20610535]

Target: Capn9
Identifier: Q9D805
Protein name: Calpain-9